Siroheme biosynthesis in Streptosporangium saharense

Class: Porphyrin-containing compound metabolism. Proteins placed by automatic annotation (unreviewed entries).

Sub-pathway: sirohydrochlorin from precorrin-2
Step 1 of 1: precorrin-2 dehydrogenase (EC 1.3.1.76). Genes: FHS44_007362 (A0A7W7VRZ7)
  precorrin-2 + NAD(+) = sirohydrochlorin + NADH + 2 H(+) [RHEA:15613]
